Organism: Oryza sativa Japonica Group

Receptors in cell-cell communication lists:
1. Os01g0534900: listed by PlantPhoneDB; from orthologs
2. Os02g0139300: listed by PlantPhoneDB; from orthologs
3. Os03g0221500: listed by PlantPhoneDB; from orthologs
4. Os03g0666500: listed by PlantPhoneDB; from orthologs
5. Os05g0594700: listed by PlantPhoneDB; from orthologs
6. Os07g0510200: listed by PlantPhoneDB; from orthologs
7. Os07g0577300: listed by PlantPhoneDB; from orthologs
8. Os10g0579100: listed by PlantPhoneDB; from orthologs
9. Q0JJJ9: listed by PlantPhoneDB; from orthologs
10. Q5Z656: listed by PlantPhoneDB; from orthologs
11. Q65XC8: listed by PlantPhoneDB; from orthologs
12. Q67VX1: listed by PlantPhoneDB; from orthologs
13. Q6ZL97: listed by PlantPhoneDB; from orthologs
14. RAB5A (Ras-related protein Rab5A): listed by PlantPhoneDB; from orthologs

Ligand: Os01g0130400